Photosynthesis - Lupinus angustifolius (narrow-leaved blue lupine)
KEGG pathway lang00195
Organism: Lupinus angustifolius (narrow-leaved blue lupine) (Eukaryotes > Plants > Eudicots > Pea family)
Projected from a reference pathway through KEGG orthologs, so not all of it need apply to this organism.
Class: Metabolism > Energy metabolism

Photosynthesis in green plants and specialized bacteria is the process of utilizing light energy to synthesize organic compounds from carbon dioxide and water. It consists of the light dependent part (light reaction) and the light independent part (dark reaction, carbon fixation). The light reaction takes place in thylakoid, a membrane-bound compartment inside chloroplasts and cyanobacteria. The light energy is used by photosystems I and II to generate proton motive force and reducing power (NADPH or NADH). The proton motive force is used by ATP synthase to generate ATP, essentially in the same way as the mitochondrial respiratory chain. The supplies of ATP and NAD(P)H are then used to fix carbon dioxide.

Reactions
Plastoquinol + Oxidized plastocyanin => Plastoquinone + Reduced plastocyanin. Plastoquinol + 2 Oxidized plastocyanin + 2 H+ <=> Plastoquinone + 2 Reduced plastocyanin + 4 H+ (R03817, EC 7.1.1.6). Catalysed by cytochrome b6-f complex iron-sulfur subunit: 109347638, 109338331, 109343276.

Other genes on the map
109331239: oxygen-evolving enhancer protein 1, chloroplastic-like [K02716]
109333286: oxygen-evolving enhancer protein 1, chloroplastic [K02716]
109348664: oxygen-evolving enhancer protein 1, chloroplastic-like [K02716]
109350082: oxygen-evolving enhancer protein 1, chloroplastic-like [K02716]
109353376: psbP-like protein 1, chloroplastic [K02717]
109356840: oxygen-evolving enhancer protein 2, chloroplastic-like [K02717]
109339092: oxygen-evolving enhancer protein 2-1, chloroplastic-like [K02717]
109360707: oxygen-evolving enhancer protein 2, chloroplastic [K02717]
109343344: photosynthetic NDH subunit of lumenal location 3, chloroplastic [K08901]
109359390: photosynthetic NDH subunit of lumenal location 2, chloroplastic-like [K08901]
109362367: oxygen-evolving enhancer protein 3-2, chloroplastic-like [K08901]
109356996: photosynthetic NDH subunit of lumenal location 2, chloroplastic-like [K08901]
109325232: oxygen-evolving enhancer protein 3, chloroplastic-like [K08901]
109351975: photosystem II 10 kDa polypeptide, chloroplastic-like [K03541]
109357143: photosystem II 10 kDa polypeptide, chloroplastic-like [K03541]
109348032: photosystem II 10 kDa polypeptide, chloroplastic-like [K03541]
109326825: photosystem II 22 kDa protein, chloroplastic-like [K03542]
109357525: photosystem II reaction center W protein, chloroplastic [K02721]
109346675: photosystem II reaction center W protein, chloroplastic-like [K02721]
109344152: photosystem II core complex proteins psbY, chloroplastic-like [K02723]
109362478: photosystem II core complex proteins psbY, chloroplastic-like [K02723]
109326506: photosystem II core complex proteins psbY, chloroplastic [K02723]
109347641: photosystem II repair protein PSB27-H1, chloroplastic-like [K08902]
109343499: photosystem II repair protein PSB27-H1, chloroplastic-like [K08902]
109336747: photosystem II reaction center PSB28 protein, chloroplastic-like [K08903]
109346059: photosystem II reaction center PSB28 protein, chloroplastic-like [K08903]
109330981: photosystem I reaction center subunit II, chloroplastic-like [K02692]
109348540: photosystem I reaction center subunit II, chloroplastic-like [K02692]
109361267: photosystem I reaction center subunit IV, chloroplastic-like [K02693]
109348433: photosystem I reaction center subunit IV B, chloroplastic-like [K02693]
109337137: photosystem I reaction center subunit IV A, chloroplastic-like [K02693]
109332300: photosystem I reaction center subunit IV A, chloroplastic-like [K02693]
109330090: photosystem I reaction center subunit III, chloroplastic-like [K02694]
109334886: photosystem I reaction center subunit III, chloroplastic-like [K02694]
109343420: photosystem I reaction center subunit V, chloroplastic [K08905]
109358287: photosystem I reaction center subunit VI-1, chloroplastic-like [K02695]
109347827: photosystem I reaction center subunit VI-2, chloroplastic-like [K02695]
109343606: photosystem I reaction center subunit psaK, chloroplastic-like [K02698]
109328732: photosystem I reaction center subunit psaK, chloroplastic-like [K02698]
109361155: photosystem I reaction center subunit XI, chloroplastic-like [K02699]
109338446: photosystem I reaction center subunit XI, chloroplastic-like [K02699]
109328296: photosystem I reaction center subunit N, chloroplastic-like [K02701]
109361673: photosystem I reaction center subunit N, chloroplastic-like [K02701]
109351737: photosystem I subunit O-like [K14332]
109350822: photosystem I subunit O-like [K14332]
109352128: plastocyanin B'/B''-like [K02638]
109341532: plastocyanin B'/B'' [K02638]
109349575: ferredoxin-1 [K02639]
109325584: ferredoxin, root R-B1-like [K02639]
109351722: ferredoxin, root R-B1-like [K02639]
109354056: ferredoxin, root R-B2-like [K02639]
109362908: ferredoxin-like [K02639]
109355261: ferredoxin, root R-B1-like [K02639]
109360967: ferredoxin-A-like [K02639]
109348749: ferredoxin--NADP reductase, leaf isozyme, chloroplastic [K02641; EC 1.18.1.2]
109333196: ferredoxin--NADP reductase, chloroplastic [K02641; EC 1.18.1.2]
109330344: ferredoxin--NADP reductase, root isozyme, chloroplastic-like [K02641; EC 1.18.1.2]
109345511: ferredoxin--NADP reductase, root isozyme, chloroplastic [K02641; EC 1.18.1.2]
109349503: cytochrome c6, chloroplastic [K08906]
109334286: ATP synthase gamma chain, chloroplastic [K02115]
109345335: ATP synthase gamma chain, chloroplastic-like [K02115]
109328816: ATP synthase gamma chain, chloroplastic-like [K02115]
109345729: ATP synthase subunit delta, chloroplastic [K02113]
109358719: ATP synthase delta chain, chloroplastic-like [K02113]
109362797: ATP synthase delta chain, chloroplastic-like [K02113]
109328118: ATP synthase subunit b', chloroplastic [K02109]
